Arginine and proline metabolism in Hyphomonas polymorpha PS728
Subsystem of EMBL GEMs Hyphomonas polymorpha PS728, a genome-scale metabolic model of Hyphomonas polymorpha PS728. It holds 32 reactions and 30 genes.
The model file names no subsystems; reactions are grouped by the subsystem or pathway that their identifiers have in BiGG, VMH, KEGG or MetaCyc, so a group may be only a fragment of its pathway.

1. Acetylornithine deacetylase, EC 3.5.1.16
   N2-Acetyl-L-ornithine + H2O -> Acetate + Ornithine  (cytosol)
   Genes: WP_035598401.1

2. Ornithine carbamoyltransferase, EC 2.1.3.3
   Carbamoyl phosphate + Ornithine <-> L-Citrulline + H+ + Phosphate  (cytosol)
   Genes: WP_035594068.1

3. Argininosuccinate synthase, EC 6.3.4.5
   L-Aspartate + ATP + L-Citrulline -> AMP + N(omega)-(L-Arginino)succinate + H+ + Diphosphate  (cytosol)
   Genes: WP_035597502.1

4. Argininosuccinate lyase, EC 4.3.2.1
   N(omega)-(L-Arginino)succinate <-> L-Arginine + Fumarate  (cytosol)
   Genes: WP_035600984.1

5. Arginine decarboxylase, EC 4.1.1.19
   L-Arginine + H+ -> Agmatine + CO2  (cytosol)

6. Arginine succinyltransferase, EC 2.3.1.109
   L-Arginine + Succinyl-CoA -> Coenzyme A + H+ + N2-Succinyl-L-arginine  (cytosol)
   Genes: WP_035595891.1

7. Succinylarginine dihydrolase, EC 3.5.3.23
   2 H+ + 2 H2O + N2-Succinyl-L-arginine -> CO2 + 2 Ammonium + N2-Succinyl-L-ornithine  (cytosol)
   Genes: WP_035595895.1

8. Succinylornithine transaminase, EC 2.6.1.81
   2-Oxoglutarate + N2-Succinyl-L-ornithine -> L-Glutamate + N2-Succinyl-L-glutamate 5-semialdehyde  (cytosol)
   Genes: WP_035594057.1

9. N-acetylglutamate synthase, EC 2.3.1.1
   Acetyl-CoA + L-Glutamate -> N-Acetyl-L-glutamate + Coenzyme A + H+  (cytosol)
   Genes: WP_035595263.1 or WP_035600297.1

10. Acetylglutamate kinase, EC 2.7.2.8
   N-Acetyl-L-glutamate + ATP -> N-Acetyl-L-glutamyl 5-phosphate + ADP  (cytosol)
   Genes: WP_035593788.1

11. N-acetyl-g-glutamyl-phosphate reductase, EC 1.2.1.38
   N-Acetyl-L-glutamate 5-semialdehyde + Nicotinamide adenine dinucleotide phosphate + Phosphate <-> N-Acetyl-L-glutamyl 5-phosphate + H+ + Nicotinamide adenine dinucleotide phosphate - reduced  (cytosol)
   Genes: WP_035600839.1

12. Acetylornithine transaminase, EC 2.6.1.11
   N2-Acetyl-L-ornithine + 2-Oxoglutarate <-> N-Acetyl-L-glutamate 5-semialdehyde + L-Glutamate  (cytosol)
   Genes: WP_035594057.1

13. N-acetylornithine deacetylase
   N-Acetyl-L-glutamate 5-semialdehyde + H2O -> Acetate + L-Glutamate 5-semialdehyde  (cytosol)
   Genes: WP_035598401.1

14. L-glutamate 5-semialdehyde dehydratase (spontaneous)
   L-Glutamate 5-semialdehyde -> 1-Pyrroline-5-carboxylate + H+ + H2O  (cytosol)
   Genes: none (spontaneous)

15. 1-pyrroline-5-carboxylate dehydrogenase, EC 1.5.1.12
   1-Pyrroline-5-carboxylate + 2 H2O + Nicotinamide adenine dinucleotide -> L-Glutamate + H+ + Nicotinamide adenine dinucleotide - reduced  (cytosol)
   Genes: WP_035600223.1 or WP_035601460.1

16. Glutamate 5-kinase, EC 2.7.2.11
   ATP + L-Glutamate -> ADP + L-Glutamate 5-phosphate  (cytosol)
   Genes: WP_035602551.1

17. Glutamate-5-semialdehyde dehydrogenase, EC 1.2.1.41
   L-Glutamate 5-phosphate + H+ + Nicotinamide adenine dinucleotide phosphate - reduced -> L-Glutamate 5-semialdehyde + Nicotinamide adenine dinucleotide phosphate + Phosphate  (cytosol)
   Genes: WP_035601149.1

18. Pyrroline-5-carboxylate reductase, EC 1.5.1.2
   1-Pyrroline-5-carboxylate + 2 H+ + Nicotinamide adenine dinucleotide phosphate - reduced -> Nicotinamide adenine dinucleotide phosphate + L-Proline  (cytosol)
   Genes: WP_051612604.1

19. Proline dehydrogenase, EC 1.5.99.8
   Flavin adenine dinucleotide oxidized + L-Proline -> 1-Pyrroline-5-carboxylate + Flavin adenine dinucleotide reduced + H+  (cytosol)
   Genes: WP_035600223.1

20. Pyrroline-5-carboxylate reductase(nadh), EC 1.5.99.8
   1-Pyrroline-5-carboxylate + 2 H+ + Nicotinamide adenine dinucleotide - reduced -> Nicotinamide adenine dinucleotide + L-Proline  (cytosol)
   Genes: WP_051612604.1

21. Succinylglutamic semialdehyde dehydrogenase, EC 1.2.1.71
   H2O + Nicotinamide adenine dinucleotide + N2-Succinyl-L-glutamate 5-semialdehyde -> 2 H+ + Nicotinamide adenine dinucleotide - reduced + N2-Succinyl-L-glutamate  (cytosol)
   Genes: WP_035595893.1

22. Succinylglutamate desuccinylase, EC 3.5.1.96
   H2O + N2-Succinyl-L-glutamate -> L-Glutamate + Succinate  (cytosol)

23. Ornithine cyclodeaminase, EC 4.3.1.12
   Ornithine -> Ammonium + L-Proline  (cytosol)
   Genes: WP_035601927.1

24. Ornithine Decarboxylase, EC 4.1.1.17
   H+ + Ornithine -> CO2 + Putrescine  (cytosol)
   Genes: WP_035600227.1

25. Putrescine Transaminase, EC 2.6.1.82
   2-Oxoglutarate + Putrescine -> 4-Aminobutanal + L-Glutamate  (cytosol)

26. Aminobutyraldehyde dehydrogenase, EC 1.2.1.3
   4-Aminobutanal + H2O + Nicotinamide adenine dinucleotide -> 4-Aminobutanoate + 2 H+ + Nicotinamide adenine dinucleotide - reduced  (cytosol)
   Genes: WP_035594623.1 or WP_035600085.1

27. 4-aminobutyrate transaminase, EC 2.6.1.19
   4-Aminobutanoate + 2-Oxoglutarate -> L-Glutamate + Succinic semialdehyde  (cytosol)
   Genes: WP_035594057.1

28. Succinate-semialdehyde dehydrogenase (NAD), EC 1.2.1.24
   H2O + Nicotinamide adenine dinucleotide + Succinic semialdehyde -> 2 H+ + Nicotinamide adenine dinucleotide - reduced + Succinate  (cytosol)
   Genes: WP_035600077.1 or WP_035601528.1

29. Succinate-semialdehyde dehydrogenase (NADP), EC 1.2.1.79
   H2O + Nicotinamide adenine dinucleotide phosphate + Succinic semialdehyde -> 2 H+ + Nicotinamide adenine dinucleotide phosphate - reduced + Succinate  (cytosol)
   Genes: WP_035594327.1 or WP_035594958.1 or WP_035600077.1 or WP_035600085.1 or WP_035601528.1

30. Ornithine transaminase, EC 2.6.1.13
   2-Oxoglutarate + Ornithine -> L-Glutamate + L-Glutamate 5-semialdehyde  (cytosol)
   Genes: WP_035594057.1

31. Aminopeptidase (pro-gly)
   H2O + L-Prolinylglycine -> Glycine + L-Proline  (cytosol)
   Genes: WP_035594089.1 or WP_035594544.1 or WP_035600251.1

32. Carbamoyl-phosphate synthase (glutamine-hydrolysing), EC 6.3.5.5
   2 ATP + L-Glutamine + H2O + Bicarbonate -> 2 ADP + Carbamoyl phosphate + L-Glutamate + 2 H+ + Phosphate  (cytosol)
   Genes: WP_035598327.1 or WP_084324112.1 or (WP_035598327.1 and WP_084324112.1)

Genes: WP_035594057.1, WP_035594623.1, WP_035600085.1, WP_035593788.1, WP_035595263.1, WP_035600297.1, WP_035598401.1, WP_035600839.1, WP_035594089.1, WP_035594544.1, WP_035600251.1, WP_035600984.1, WP_035597502.1, WP_035595891.1, WP_035598327.1, WP_084324112.1, WP_035601149.1, WP_035602551.1, WP_035594068.1, WP_035601927.1, WP_035600227.1, WP_035600223.1, WP_035601460.1, WP_051612604.1, WP_035595895.1, WP_035595893.1, WP_035600077.1, WP_035601528.1, WP_035594327.1, WP_035594958.1